ZEB2
Organism: Homo sapiens
Evidence: text mining, prediction, high-throughput screens or automatic expansion of pathway diagrams; not curated as such by hand
Identifier: O60315
Protein name: Zinc finger E-box-binding homeobox 2

Text-mined or predicted regulation:
Transcription factors without a cited paper, each regulates transcription of ZEB2: ATF1, ATF2, ATF7, BCL6, CEBPB, CEBPD, CEBPG, CREM, CXXC4, E2F6, EOMES, FOXK2, FOXO1, FOXP1, FOXP2, GATA1, GFI1B, HMBOX1, HOXB13, KLF9, KMT2A, MAFG, MAX, MEF2A, MEIS2, MYNN, MYOD1, NANOG, NEUROD1, NFE2, NFKB1, NFKB2, NR4A1, PBX2, PKNOX1, POU4F2, RARA, RELA, RELB, RUNX2, SMAD4, SMAD5, SOX10, STAT5A, STAT5B, TBP, TBX21, TCF12, TCF7, TEAD1, TEAD4, ZEB2, ZNF318, ZNF740 [ReMap, DoRothEA confidence D]; CEBPA, CTCF, EGR1, FOS, FOXA1, HNF4A, PRDM14, TP53, VDR [PAZAR, DoRothEA confidence D]; DUX4 [HOCOMOCO, JASPAR, ReMap, DoRothEA confidence C]; FLI1, IKZF1, PPARG, SOX6 [ARACNe-GTEx, ReMap, DoRothEA confidence C]; GATA2, RUNX1, SOX2, STAT1, TAL1 [PAZAR, ReMap, DoRothEA confidence B]; GATA3, SMAD3 [IntAct, DoRothEA confidence D]; IRF2 [HOCOMOCO, ReMap, DoRothEA confidence C]; MITF [ARACNe-GTEx, PAZAR, ReMap, DoRothEA confidence B]; NRF1, ZNF274 [ENCODE-proximal]; POU5F1 [JASPAR, ReMap, DoRothEA confidence C]; SPI1 [ARACNe-GTEx, HOCOMOCO, ReMap, DoRothEA confidence B]